Organism: Mycetocola lacteus. Proteins placed by automatic annotation (unreviewed entries).

Sub-pathway: 2-amino-4-hydroxy-6-hydroxymethyl-7,8-dihydropteridine diphosphate from 7,8-dihydroneopterin triphosphate
Step 4 of 4: 2-amino-4-hydroxy-6-hydroxymethyldihydropteridine diphosphokinase (EC 2.7.6.3). Genes: folK (D9V34_03770, A0A3L7ATU1)
  6-hydroxymethyl-7,8-dihydropterin + ATP = (7,8-dihydropterin-6-yl)methyl diphosphate + AMP + H(+) [RHEA:11412]

Pathway: tetrahydrofolate biosynthesis (cofactor biosynthesis) in Mycetocola lacteus.
